PpGpp biosynthesis in Pauljensenia hongkongensis

Class: Purine metabolism. Proteins placed by automatic annotation (unreviewed entries).

Sub-pathway: ppGpp from GTP
Step 1 of 2: GTP diphosphokinase (EC 2.7.6.5). Genes: BH719_01085 (A0A1D8B489)
  GTP + ATP = guanosine 3'-diphosphate 5'-triphosphate + AMP [RHEA:22088]
